Organism: Ananas comosus
Source: MapMan bin assignment (PLAZA 5.0)

Genes assigned to this bin (3):
- LOC109711308 (uncharacterized LOC109711308)
- LOC109724316 (uncharacterized LOC109724316)
- LOC109706574 (uncharacterized LOC109706574)

MapMan bin: Lipid metabolism > lipid degradation > triacylglycerol lipase activities > diacyl-/triacylglycerol lipase activities > lipase (OBL)
Identifier: 5.7.1.2.3
Parent bin: Lipid metabolism > lipid degradation > triacylglycerol lipase activities > diacyl-/triacylglycerol lipase activities
